AGORA2 Paeniclostridium sordellii JGS444: Beta-alanine metabolism
Organism: Paeniclostridium sordellii JGS444
3 reactions and 1 gene.
Reactions are grouped by the subsystem they have in other AGORA2 strains.

- 4-Aminobutanal + H2O + NAD+ => 4-Aminobutanoate + 2 H+ + NADH in the cytoplasm. Aminobutyraldehyde Dehydrogenase (EC 1.2.1.-, 1.2.1.19, 1.2.1.3), encoded by Paeniclostridium_sordellii_JGS444__.RAST.CDS.413. Rhea 19108; KEGG R02549; MetaNetX MNXR95191.
- 4-Aminobutanal + H2O + NADP+ <=> 4-Aminobutanoate + 2 H+ + NADPH in the cytoplasm. 4-Aminobutyraldehyde:nad[c]+ oxidoreductase (EC 1.2.1.3), encoded by Paeniclostridium_sordellii_JGS444__.RAST.CDS.413. MetaNetX MNXR14923.
- beta-Aminopropion aldehyde + H2O + NAD+ => beta-alanine + 2 H+ + NADH in the cytoplasm. Beta-Aminopropion Aldehyde:NAD+ Oxidoreductase, encoded by Paeniclostridium_sordellii_JGS444__.RAST.CDS.413. MetaNetX MNXR95891.